A KEGG organism pathway
Organism: Aythya fuligula (tufted duck) (Eukaryotes > Animals > Birds > Anseriformes)
Genes are placed on KEGG's reference pathway by orthology. The organism may not use every step.

[Interactions and regulation (reference wiring, genes placed by orthology)]
* PEX1 is linked to PEX6 (relation type not given).
* PEX6 is linked to PEX26 (relation type not given).
* PEX7 is linked to PEX5L/PEX5 (relation type not given).
* PEX5L/PEX5 is linked to PEX14 (relation type not given).
* PEX13 is linked to PEX14 (relation type not given).

[Genes]
* PEX16 (116489560): peroxisomal biogenesis factor 16 [K13335]
* PEX3 (116487075): peroxisomal biogenesis factor 3 [K13336]
* ABCD3 (116491770): ATP-binding cassette sub-family D member 3 [K05677; EC 7.6.2.4]
* PEX1 (116486381): peroxisome biogenesis factor 1 isoform X1 [K13338; EC 3.6.4.-]
* PEX6 (116488226): peroxisome biogenesis factor 6 [K13339; EC 3.6.4.-]
* PEX26 (116487561): peroxisome assembly protein 26 [K13340]
* PEX7 (116487733): peroxisomal biogenesis factor 7 [K13341]
* PEX5L (116492340): PEX5-related protein isoform X1 [K13342]
* PEX5 (116485970): peroxisomal biogenesis factor 5 isoform X1 [K13342]
* PEX14 (116497655): peroxisomal membrane protein PEX14 [K13343]
* PEX13 (116487065): peroxisome biogenesis factor 13 [K13344]
* PEX12 (116497151): peroxisome assembly protein 12 [K13345]
* PEX10 (116497497): peroxisome biogenesis factor 10 isoform X1 [K13346; EC 2.3.2.27]
* PEX2 (116485428): peroxisome biogenesis factor 2 isoform X1 [K06664; EC 2.3.2.27, 2.3.2.36]
* MPV17 (116487548): protein Mpv17 [K13348]
* MPV17L2 (116499063): mpv17-like protein 2 [K13348]
* MPV17L (116495245): mpv17-like protein [K13349]
* PXMP4 (116495792): peroxisomal membrane protein 4 [K13350]
* PEX11A (116493535): peroxisomal membrane protein 11A [K13351]
* PEX11B (116499775): peroxisomal membrane protein 11B [K13352]
* PEX11G (116499247): peroxisomal membrane protein 11C [K13353]
* SLC25A17 (116491508): peroxisomal membrane protein PMP34 [K13354]
* HACL1 (116486217): 2-hydroxyacyl-CoA lyase 1 [K12261; EC 4.1.2.63]
* AMACR (116501041): alpha-methylacyl-CoA racemase [K01796; EC 5.1.99.4]
* PHYH (116502048): phytanoyl-CoA dioxygenase, peroxisomal [K00477; EC 1.14.11.18]
* ACOX3 (116488756): peroxisomal acyl-coenzyme A oxidase 3 isoform X1 [K00232; EC 1.3.3.6]
* ACOX1 (116496481): peroxisomal acyl-coenzyme A oxidase 1 isoform X1 [K00232; EC 1.3.3.6]
* ACOX2 (116493226): peroxisomal acyl-coenzyme A oxidase 2 [K10214; EC 1.17.99.3]
* HSD17B4 (116500754): peroxisomal multifunctional enzyme type 2 [K12405; EC 1.1.1.-, 4.2.1.107, 4.2.1.119]
* SCP2 (116491991): non-specific lipid-transfer protein [K08764; EC 2.3.1.176]
* 116490259: acyl-coenzyme A amino acid N-acyltransferase 2-like [K00659; EC 2.3.1.65, 3.1.2.27, 3.1.2.2]
* EHHADH (116492724): peroxisomal bifunctional enzyme [K07514; EC 4.2.1.17, 1.1.1.35, 5.3.3.8]
* ACAA1 (116485938): 3-ketoacyl-CoA thiolase, peroxisomal [K07513; EC 2.3.1.16]
* DECR2 (116495142): peroxisomal 2,4-dienoyl-CoA reductase isoform X1 [K13237; EC 1.3.1.124]
* ABCD2 (116502200): ATP-binding cassette sub-family D member 2 [K05676; EC 7.6.2.4]
* ABCD4 (116489872): ATP-binding cassette sub-family D member 4 isoform X1 [K05678; EC 7.6.2.8]
* SLC27A5 (116500195): bile acyl-CoA synthetase [K08746; EC 6.2.1.-, 6.2.1.3]
* ACSL3 (116492353): long-chain-fatty-acid--CoA ligase 3 [K01897; EC 6.2.1.3]
* ACSL1 (116488866): long-chain-fatty-acid--CoA ligase 1 [K01897; EC 6.2.1.3]
* ACSL4 (116494297): long-chain-fatty-acid--CoA ligase 4 isoform X1 [K01897; EC 6.2.1.3]
* ACSL6 (116495017): long-chain-fatty-acid--CoA ligase 6 isoform X1 [K01897; EC 6.2.1.3]
* ACSL5 (116491486): long-chain-fatty-acid--CoA ligase 5 isoform X1 [K01897; EC 6.2.1.3]
* PECR (116490941): peroxisomal trans-2-enoyl-CoA reductase [K07753; EC 1.3.1.38]
* ECI2 (116486277): enoyl-CoA delta isomerase 2, mitochondrial isoform X1 [K13239; EC 5.3.3.8]
* NUDT7 (116494043): peroxisomal coenzyme A diphosphatase NUDT7 isoform X1 [K17879; EC 3.6.1.77]
* NUDT12 (116501188): peroxisomal NADH pyrophosphatase NUDT12 [K03426; EC 3.6.1.22]
* NUDT13 (116491078): nucleoside diphosphate-linked moiety X motif 13 [K03426; EC 3.6.1.22]
* NUDT19 (116494153): nucleoside diphosphate-linked moiety X motif 19 [K13355; EC 3.6.1.77]
* ACOT8 (116495637): acyl-coenzyme A thioesterase 8 [K11992; EC 3.1.2.27]
* CRAT (116496771): carnitine O-acetyltransferase isoform X1 [K00624; EC 2.3.1.7]
* CROT (116486344): peroxisomal carnitine O-octanoyltransferase [K05940; EC 2.3.1.137]
* MLYCD (116493998): malonyl-CoA decarboxylase, mitochondrial [K01578; EC 4.1.1.9]
* GNPAT (116487828): dihydroxyacetone phosphate acyltransferase [K00649; EC 2.3.1.42]
* AGPS (116490559): alkyldihydroxyacetonephosphate synthase, peroxisomal [K00803; EC 2.5.1.26]
* FAR1 (116489456): fatty acyl-CoA reductase 1 [K13356; EC 1.2.1.84]
* FAR2 (116496419): LOW QUALITY PROTEIN: fatty acyl-CoA reductase 2 [K13356; EC 1.2.1.84]
* MVK (116496289): mevalonate kinase [K00869; EC 2.7.1.36]
* PMVK (116499684): phosphomevalonate kinase isoform X1 [K13273; EC 2.7.4.2]
* AGXT (116492735): serine--pyruvate aminotransferase [K00830; EC 2.6.1.44, 2.6.1.45, 2.6.1.51]
* DAO (116495968): D-amino-acid oxidase isoform X1 [K00273; EC 1.4.3.3]
* DDO (116487013): D-aspartate oxidase [K00272; EC 1.4.3.1]
* IDH2 (116493414): isocitrate dehydrogenase [NADP], mitochondrial [K00031; EC 1.1.1.42]
* IDH1 (116490687): isocitrate dehydrogenase [NADP] cytoplasmic [K00031; EC 1.1.1.42]
* PAOX (116491120): peroxisomal N(1)-acetyl-spermine/spermidine oxidase isoform X1 [K00308; EC 1.5.3.13]
* PIPOX (116497373): peroxisomal sarcosine oxidase [K00306; EC 1.5.3.1, 1.5.3.7]
* HMGCLL1 (116487452): 3-hydroxymethyl-3-methylglutaryl-CoA lyase, cytoplasmic [K01640; EC 4.1.3.4]
* HMGCL (116498042): hydroxymethylglutaryl-CoA lyase, mitochondrial [K01640; EC 4.1.3.4]
* HAO2 (116501967): hydroxyacid oxidase 2 isoform X1 [K11517; EC 1.1.3.15]
* HAO1 (116488186): hydroxyacid oxidase 1 [K11517; EC 1.1.3.15]
* CAT (116489734): catalase [K03781; EC 1.11.1.6]
* SOD1 (116502038): superoxide dismutase [Cu-Zn] [K04565; EC 1.15.1.1]
* SOD2 (116488022): superoxide dismutase [Mn], mitochondrial [K04564; EC 1.15.1.1]
* NOS2 (116497109): nitric oxide synthase, inducible [K13241; EC 1.14.13.39]
* PRDX1 (116492163): peroxiredoxin-1 [K13279; EC 1.11.1.24]
* EPHX2 (116487971): bifunctional epoxide hydrolase 2 [K08726; EC 3.3.2.10, 3.1.3.76]
* GSTK1 (116502150): glutathione S-transferase kappa 1 [K13299; EC 2.5.1.18]
* XDH (116487376): xanthine dehydrogenase/oxidase isoform X1 [K00106; EC 1.17.1.4, 1.17.3.2]
* 116501635: dehydrogenase/reductase SDR family member 4-like [K11147; EC 1.1.-.-]

Name of this pathway: Peroxisome - Aythya fuligula (tufted duck)
KEGG pathway aful04146
Class: Cellular Processes > Transport and catabolism

Peroxisomes are essential organelles that play a key role in redox signalling and lipid homeostasis. They contribute to many crucial metabolic processes such as fatty acid oxidation, biosynthesis of ether lipids and free radical detoxification. The biogenesis of peroxisomes starts with the early peroxins PEX3, PEX16 and PEX19 and proceeds via several steps. The import of membrane proteins into peroxisomes needs PEX19 for recognition, targeting and insertion via docking at PEX3. Matrix proteins in the cytosol are recognized by peroxisomal targeting signals (PTS) and transported to the docking complex at the peroxisomal membrane. Peroxisomes' deficiencies lead to severe and often fatal inherited peroxisomal disorders (PD). PDs are usually classified in two groups. The first group is disorders of peroxisome biogenesis which include Zellweger syndrome, and the second group is single peroxisomal enzyme deficiencies.
